S-adenosyl-L-methionine biosynthesis in Haloplanus vescus

Class: Amino-acid biosynthesis. Proteins placed by automatic annotation (unreviewed entries).

Sub-pathway: S-adenosyl-L-methionine from L-methionine
Step 1 of 1: methionine adenosyltransferase (EC 2.5.1.6). Genes: mat (SAMN04488065_0759, A0A1H3WEN5)
  L-methionine + ATP + H2O = S-adenosyl-L-methionine + phosphate + diphosphate [RHEA:21080]
